Carbohydrate-active enzymes of one genome, by CAZy family (locus or protein name [GenBank protein]).
Glycoside Hydrolases (GH) in 45 proteins; GlycosylTransferases (GT) in 43 proteins; Polysaccharide Lyases (PL) in 15 proteins; Carbohydrate Esterases (CE) in 5 proteins; Carbohydrate-Binding Modules (CBM) in 9 proteins

GH1 (3): LF923_0012680 [XDL13070.1]; LF923_0001880 [XDL15053.1]; LF923_0017605 [XDL13965.1]
GH2 (1): LF923_0007210 [XDL16021.1]
GH3 (3): LF923_0008220 [XDL16205.1]; LF923_0012990 (NagZ) [XDL13129.1]; LF923_0008710 (BglX) [XDL16298.1]
GH5+CBM5 (1): LF923_0013555 [XDL13234.1]
GH8 (1): LF923_0020915 [XDL14579.1]
GH19 (2): LF923_0019580 [XDL14333.1]; LF923_0008510 [XDL16766.1]
GH23 (3): LF923_0018620 (SltY) [XDL14159.1]; LF923_0015955 (MltF) [XDL13676.1]; LF923_0004285 (MltC) [XDL15482.1]
GH23+CBM50+CBM50 (1): LF923_0016325 (MltD) [XDL13740.1]
GH24 (1): LF923_0009540 [XDL16451.1]
GH28 (2): LF923_0020225 [XDL14455.1]; LF923_0017165 [XDL13881.1]
GH30 (1): LF923_0010980 [XDL12759.1]
GH31 (1): LF923_0012960 [XDL13123.1]
GH32 (1): LF923_0001740 [XDL15027.1]
GH33 (2): LF923_0021035 [XDL14602.1]; LF923_0018050 [XDL14048.1]
GH36 (1): LF923_0007610 [XDL16096.1]
GH42 (1): LF923_0014895 [XDL13480.1]
GH53 (1): LF923_0014900 [XDL13481.1]
GH73 (2): LF923_0012325 [XDL13006.1]; LF923_0013400 (FlgJ) [XDL13205.1]
GH77 (1): LF923_0019780 (MalQ) [XDL14373.1]
GH102 (1): LF923_0004405 (MltA) [XDL15503.1]
GH103 (2): LF923_0011595 [XDL12870.1]; LF923_0003695 (MltB) [XDL15372.1]
GH104 (2): LF923_0013710 [XDL13262.1]; LF923_0013570 [XDL13237.1]
GH105 (3): LF923_0017185 [XDL13885.1]; LF923_0011815 [XDL12911.1]; LF923_0017970 [XDL14032.1]
GH186 (1): LF923_0013165 [XDL13163.1]
GHnc (2): LF923_0007085 [XDL16757.1]; LF923_0013045 (MltG) [XDL13140.1]
GT1 (2): LF923_0013860 [XDL13284.1]; LF923_0006745 [XDL15939.1]
GT2 (9): LF923_0006150 [XDL15827.1]; LF923_0002330 [XDL15132.1]; LF923_0013160 (MdoH) [XDL13162.1]; LF923_0020935 (BcsA) [XDL14583.1]; LF923_0008180 [XDL16197.1]; LF923_0021565 (ArnC) [XDL14700.1]; LF923_0006180 [XDL15833.1]; LF923_0002565 [XDL15172.1]; LF923_0000715 [XDL14849.1]
GT4 (8): LF923_0006145 (fragment) [XDL15826.1]; LF923_0006135 [XDL15824.1]; LF923_0003465 [XDL15329.1]; LF923_0000725 [XDL14850.1]; LF923_0000740 [XDL14853.1]; LF923_0002570 [XDL15173.1]; LF923_0006140 [XDL15825.1]; LF923_0002575 [XDL15174.1]
GT5 (1): LF923_0019835 (GlgA) [XDL14384.1]
GT9 (4): LF923_0000750 (RfaC) [XDL14855.1]; LF923_0000755 (RfaF) [XDL14856.1]; LF923_0000730 [XDL14851.1]; LF923_0000745 (RfaQ) [XDL14854.1]
GT19 (1): LF923_0004575 (LpxB) [XDL15536.1]
GT26 (1): LF923_0020155 (WecG) [XDL14442.1]
GT28 (1): LF923_0018220 (MurG) [XDL14080.1]
GT30 (1): LF923_0000720 (WaaA) [XDL16698.1]
GT35 (2): LF923_0019785 (MalP) [XDL14374.1]; LF923_0019830 (GlgP) [XDL14383.1]
GT41 (1): LF923_0013295 [XDL16819.1]
GT51 (3): LF923_0016190 (MrcB) [XDL13715.1]; LF923_0001585 (MtgA) [XDL14999.1]; LF923_0019700 (MrcA) [XDL14357.1]
GT56 (1): LF923_0020165 [XDL14444.1]
GT81 (1): LF923_0010670 [XDL16663.1]
GT83 (1): LF923_0021580 (ArnT) [XDL14703.1]
GT84+GH189+GH94 (1): LF923_0007625 [XDL16762.1]
GT119 (2): LF923_0018225 (FtsW) [XDL14081.1]; LF923_0005575 (MrdB) [XDL15729.1]
GT120 (1): LF923_0020160 (WzyE) [XDL14443.1]
GT121 (1): LF923_0000735 [XDL14852.1]
GTnc (1): LF923_0006190 [XDL15835.1]
PL1 (6): LF923_0015910 (Pele2) [XDL13668.1]; LF923_0015905 (PelA) [XDL13667.1]; LF923_0019610 (PelC) [XDL14339.1]; LF923_0019620 (PelZ) [XDL14341.1]; LF923_0019615 (PelB) [XDL14340.1]; LF923_0015915 (Pele1) [XDL13669.1]
PL2 (1): LF923_0011220 (PelW) [XDL12804.1]
PL3 (2): LF923_0011020 [XDL12767.1]; LF923_0014930 (PelI) [XDL13485.1]
PL4 (1): LF923_0010555 [XDL16641.1]
PL9 (3): LF923_0021455 (PelX) [XDL14678.1]; LF923_0013560 [XDL13235.1]; LF923_0009850 (PelN) [XDL16509.1]
PL22 (1): LF923_0011340 (OgL) [XDL12826.1]
PL38 (1): LF923_0001590 [XDL15000.1]
CE4 (1): LF923_0016895 (PuuE) [XDL13836.1]
CE8 (1): LF923_0015925 (PemA) [XDL13671.1]
CE9 (1): LF923_0005715 (NagA) [XDL15750.1]
CE11 (1): LF923_0018190 (LpxC) [XDL14074.1]
CE12 (1): LF923_0015920 (PaeY) [XDL13670.1]
CBM48+GH13 (3): LF923_0001845 [XDL15046.1]; LF923_0019850 (GlgB) [XDL14387.1]; LF923_0019845 (GlgX) [XDL14386.1]
CBM50 (2): LF923_0017080 (NlpD) [XDL13866.1]; LF923_0010080 (MepM) [XDL16553.1]
CBM50+CBM50 (1): LF923_0018800 (AmiB) [XDL14193.1]
CBM108 (1): LF923_0008740 [XDL16304.1]

The entry described above is Dickeya oryzae A642-S2-A17.